Tricarboxylic acid cycle in Thauera terpenica 58Eu

Class: Carbohydrate metabolism. Proteins placed by automatic annotation (unreviewed entries).

Sub-pathway: isocitrate from oxaloacetate
Step 1 of 2: citrate synthase (unknown stereospecificity) (EC 2.3.3.16); citrate (Si)-synthase (EC 2.3.3.1). Genes: gltA (M622_01885, S9ZMW9)
  oxaloacetate + acetyl-CoA + H2O = citrate + CoA + H(+) [RHEA:16845]
Step 2 of 2: aconitate hydratase (EC 4.2.1.3). Genes: M622_01570 (S9ZSD5)
  citrate = D-threo-isocitrate [RHEA:10336]
Step 2 of 2: aconitate hydratase (EC 4.2.1.3); 2-methylisocitrate dehydratase (EC 4.2.1.99). Genes: M622_16520 (T0AX77)
  citrate = D-threo-isocitrate [RHEA:10336]
  (2S,3R)-3-hydroxybutane-1,2,3-tricarboxylate = 2-methyl-cis-aconitate + H2O [RHEA:17941]

Sub-pathway: succinate from succinyl-CoA (ligase route)
Step 1 of 1: succinate--CoA ligase (ADP-forming) (EC 6.2.1.5); succinate--CoA ligase (GDP-forming) (EC 6.2.1.4). Genes: sucC (M622_04125, S9ZDG0), sucD (M622_04120, T0AR73)
  succinate + ATP + CoA = succinyl-CoA + ADP + phosphate [RHEA:17661]
  GTP + succinate + CoA = succinyl-CoA + GDP + phosphate [RHEA:22120]

Sub-pathway: fumarate from succinate (eukaryal route)
Step 1 of 1: succinate dehydrogenase (EC 1.3.5.1). Genes: sdhA (M622_01900, T0ASZ3)
  a quinone + succinate = fumarate + a quinol [RHEA:40523]

Sub-pathway: (S)-malate from fumarate
Step 1 of 1: fumarate hydratase (EC 4.2.1.2). Genes: fumC (M622_07415, S9ZKW0)
  (S)-malate = fumarate + H2O [RHEA:12460]

Not placed at a step:
Other members. Genes: M622_01905 (S9ZEY0), M622_04785 (T0AW07)
